Peptidoglycan biosynthesis in Ciceribacter ferrooxidans

Class: Cell wall biogenesis. Proteins placed by automatic annotation (unreviewed entries).

Member: D-alanine--D-alanine ligase (EC 6.3.2.4). Genes: ddl (EUU22_13605, A0A4Q2T296)
  2 D-alanine + ATP = D-alanyl-D-alanine + ADP + phosphate + H(+) [RHEA:11224]
Member: UDP-N-acetylmuramate dehydrogenase (EC 1.3.1.98). Genes: murB (EUU22_13600, A0A4Q2T4T6)
  UDP-N-acetyl-alpha-D-muramate + NADP(+) = UDP-N-acetyl-3-O-(1-carboxyvinyl)-alpha-D-glucosamine + NADPH + H(+) [RHEA:12248]
Member: glutamate racemase (EC 5.1.1.3). Genes: murI (EUU22_14515, A0A4V1RQB3)
  L-glutamate = D-glutamate [RHEA:12813]
Member: UDP-N-acetylmuramoyl-L-alanine--D-glutamate ligase (EC 6.3.2.9). Genes: murD (EUU22_13580, A0A4Q2T0E6)
  UDP-N-acetyl-alpha-D-muramoyl-L-alanine + D-glutamate + ATP = UDP-N-acetyl-alpha-D-muramoyl-L-alanyl-D-glutamate + ADP + phosphate + H(+) [RHEA:16429]
Member: UDP-N-acetylglucosamine 1-carboxyvinyltransferase (EC 2.5.1.7). Genes: murA (EUU22_19210, A0A4Q2SVT5)
  phosphoenolpyruvate + UDP-N-acetyl-alpha-D-glucosamine = UDP-N-acetyl-3-O-(1-carboxyvinyl)-alpha-D-glucosamine + phosphate [RHEA:18681]
Member: UDP-N-acetylmuramate--L-alanine ligase (EC 6.3.2.8). Genes: murC (EUU22_13595, A0A4Q2T5N0)
  UDP-N-acetyl-alpha-D-muramate + L-alanine + ATP = UDP-N-acetyl-alpha-D-muramoyl-L-alanine + ADP + phosphate + H(+) [RHEA:23372]
Member: UDP-N-acetylmuramoyl-L-alanyl-D-glutamate--2,6-diaminopimelate ligase (EC 6.3.2.13). Genes: murE (EUU22_13565, A0A4Q2T2F4)
  UDP-N-acetyl-alpha-D-muramoyl-L-alanyl-D-glutamate + meso-2,6-diaminopimelate + ATP = UDP-N-acetyl-alpha-D-muramoyl-L-alanyl-gamma-D-glutamyl-meso-2,6-diaminopimelate + ADP + phosphate + H(+) [RHEA:23676]
Member: peptidoglycan glycosyltransferase (EC 2.4.99.28). Genes: EUU22_16565 (A0A4Q2SYS3), EUU22_16995 (A0A4Q2SZT0), pbpC (EUU22_13750, A0A4Q2T5R0), EUU22_06280 (A0A4Q2TJM8), mtgA (EUU22_21090, A0A4V1RN53)
  [GlcNAc-(1->4)-Mur2Ac(oyl-L-Ala-gamma-D-Glu-L-Lys-D-Ala-D-Ala)](n)-di-trans,octa-cis-undecaprenyl diphosphate + beta-D-GlcNAc-(1->4)-Mur2Ac(oyl-L-Ala-gamma-D-Glu-L-Lys-D-Ala-D-Ala)-di-trans,octa-cis-undecaprenyl diphosphate = [GlcNAc-(1->4)-Mur2Ac(oyl-L-Ala-gamma-D-Glu-L-Lys-D-Ala-D-Ala)](n+1)-di-trans,octa-cis-undecaprenyl diphosphate + di-trans,octa-cis-undecaprenyl diphosphate + H(+) [RHEA:23708]
Member: UDP-N-acetylmuramoyl-tripeptide--D-alanyl-D-alanine ligase (EC 6.3.2.10). Genes: murF (EUU22_13570, A0A4Q2T540)
  D-alanyl-D-alanine + UDP-N-acetyl-alpha-D-muramoyl-L-alanyl-gamma-D-glutamyl-meso-2,6-diaminopimelate + ATP = UDP-N-acetyl-alpha-D-muramoyl-L-alanyl-gamma-D-glutamyl-meso-2,6-diaminopimeloyl-D-alanyl-D-alanine + ADP + phosphate + H(+) [RHEA:28374]
Member: phospho-N-acetylmuramoyl-pentapeptide-transferase (EC 2.7.8.13). Genes: mraY (EUU22_13575, A0A4Q2T0J3)
  UDP-N-acetyl-alpha-D-muramoyl-L-alanyl-gamma-D-glutamyl-meso-2,6-diaminopimeloyl-D-alanyl-D-alanine + di-trans,octa-cis-undecaprenyl phosphate = di-trans,octa-cis-undecaprenyl diphospho-N-acetyl-alpha-D-muramoyl-L-alanyl-D-glutamyl-meso-2,6-diaminopimeloyl-D-alanyl-D-alanine + UMP [RHEA:28386]
Member: undecaprenyldiphospho-muramoylpentapeptide beta-N-acetylglucosaminyltransferase (EC 2.4.1.227). Genes: murG (EUU22_13590, A0A4Q2T5B4)
  di-trans,octa-cis-undecaprenyl diphospho-N-acetyl-alpha-D-muramoyl-L-alanyl-D-glutamyl-meso-2,6-diaminopimeloyl-D-alanyl-D-alanine + UDP-N-acetyl-alpha-D-glucosamine = di-trans,octa-cis-undecaprenyl diphospho-[N-acetyl-alpha-D-glucosaminyl-(1->4)]-N-acetyl-alpha-D-muramoyl-L-alanyl-D-glutamyl-meso-2,6-diaminopimeloyl-D-alanyl-D-alanine + UDP + H(+) [RHEA:31227]
Other members. Genes: EUU22_23735 (A0A4Q2S6H4), EUU22_23730 (A0A4Q2S9C5), EUU22_22105 (A0A4Q2SIH7), EUU22_13140 (A0A4Q2T1B5), EUU22_15030 (A0A4Q2T1P4), EUU22_14275 (A0A4Q2T5G2), EUU22_09500 (A0A4Q2TD67), EUU22_09495 (A0A4Q2TE40), EUU22_07860 (A0A4Q2THK4), EUU22_06500 (A0A4Q2TJR5), EUU22_03135 (A0A4Q2TX71), EUU22_01165 (A0A4Q2U141), EUU22_20495 (A0A4V1RN42), murJ (EUU22_17795, A0A4V1RPN1), EUU22_06955 (A0A4V1RRU8), EUU22_02825 (A0A4V1RTB9)
